Glycogen biosynthesis in Maioricimonas rarisocia

Class: Glycan biosynthesis. Proteins placed by automatic annotation (unreviewed entries).

Member: glucose-1-phosphate adenylyltransferase (EC 2.7.7.27). Genes: glgC_2 (Mal4_31680, A0A517Z8M6)
  alpha-D-glucose 1-phosphate + ATP + H(+) = ADP-alpha-D-glucose + diphosphate [RHEA:12120]
Member: starch synthase (EC 2.4.1.21). Genes: glgA_2 (Mal4_34620, A0A517Z9G4)
  [(1->4)-alpha-D-glucosyl](n) + ADP-alpha-D-glucose = [(1->4)-alpha-D-glucosyl](n+1) + ADP + H(+) [RHEA:18189]
Other members. Genes: glgB (Mal4_24670, A0A517Z6S9), glgC_1 (Mal4_30790, A0A517Z8H1)
